# Phenylalanine, tyrosine and tryptophan biosynthesis - Castellaniella ginsengisoli
KEGG pathway cgin00400
Organism: Castellaniella ginsengisoli (Prokaryotes > Bacteria > Betaproteobacteria > Castellaniella)
Genes are placed on KEGG's reference pathway by orthology. The organism may not use every step.
Class: Metabolism > Amino acid metabolism

## Shikimate pathway, phosphoenolpyruvate + erythrose-4P => chorismate (module M00022, complete in this genome)
Step 1: Phosphoenolpyruvate + D-Erythrose 4-phosphate => 2-Dehydro-3-deoxy-D-arabino-heptonate 7-phosphate. Phosphoenolpyruvate + D-Erythrose 4-phosphate + H2O <=> 2-Dehydro-3-deoxy-D-arabino-heptonate 7-phosphate + Orthophosphate (R01826, EC 2.5.1.54). Catalysed by 3-deoxy-7-phosphoheptulonate synthase: aroG (ABRZ00_00785).
Step 2: 2-Dehydro-3-deoxy-D-arabino-heptonate 7-phosphate => 3-Dehydroquinate. 2-Dehydro-3-deoxy-D-arabino-heptonate 7-phosphate <=> 3-Dehydroquinate + Orthophosphate (R03083, EC 4.2.3.4). Catalysed by 3-dehydroquinate synthase: aroB (ABRZ00_04575).
Step 3: 3-Dehydroquinate <=> 3-Dehydroshikimate. 3-Dehydroquinate <=> 3-Dehydroshikimate + H2O (R03084, EC 4.2.1.10). Catalysed by 3-dehydroquinate dehydratase II: aroQ (ABRZ00_05420).
Step 4: 3-Dehydroshikimate <=> Shikimate. Shikimate + NADP+ <=> 3-Dehydroshikimate + NADPH + H+ (R02413, EC 1.1.1.25). Catalysed by shikimate dehydrogenase: aroE (ABRZ00_05400).
Step 5: Shikimate => Shikimate 3-phosphate. ATP + Shikimate <=> ADP + Shikimate 3-phosphate (R02412, EC 2.7.1.71). Catalysed by shikimate kinase: ABRZ00_04580.
Step 6: Shikimate 3-phosphate <=> 5-O-(1-Carboxyvinyl)-3-phosphoshikimate. Phosphoenolpyruvate + Shikimate 3-phosphate <=> Orthophosphate + 5-O-(1-Carboxyvinyl)-3-phosphoshikimate (R03460, EC 2.5.1.19). Catalysed by 3-phosphoshikimate 1-carboxyvinyltransferase: ABRZ00_01040.
Step 7: 5-O-(1-Carboxyvinyl)-3-phosphoshikimate => Chorismate. 5-O-(1-Carboxyvinyl)-3-phosphoshikimate <=> Chorismate + Orthophosphate (R01714, EC 4.2.3.5). Catalysed by chorismate synthase: aroC (ABRZ00_12535).

## Tryptophan biosynthesis, chorismate => tryptophan (module M00023, complete in this genome)
Step 1: Chorismate => Anthranilate. Chorismate + Ammonia <=> Anthranilate + Pyruvate + H2O (R00985, EC 4.1.3.27). Catalysed by anthranilate synthase component I: trpE (ABRZ00_07090); anthranilate synthase component II: ABRZ00_07040. Alternatively: Chorismate + L-Glutamine <=> Anthranilate + Pyruvate + L-Glutamate (R00986, EC 4.1.3.27). Catalysed by anthranilate synthase component I: trpE; anthranilate synthase component II: ABRZ00_07040.
Step 2: Anthranilate <=> N-(5-Phospho-D-ribosyl)anthranilate. N-(5-Phospho-D-ribosyl)anthranilate + Diphosphate <=> Anthranilate + 5-Phospho-alpha-D-ribose 1-diphosphate (R01073, EC 2.4.2.18). Catalysed by anthranilate phosphoribosyltransferase: trpD (ABRZ00_07035).
Step 3: N-(5-Phospho-D-ribosyl)anthranilate <=> 1-(2-Carboxyphenylamino)-1-deoxy-D-ribulose 5-phosphate (R03509, EC 5.3.1.24). Catalysed by phosphoribosylanthranilate isomerase: ABRZ00_12485.
Step 4: 1-(2-Carboxyphenylamino)-1-deoxy-D-ribulose 5-phosphate <=> Indoleglycerol phosphate. 1-(2-Carboxyphenylamino)-1-deoxy-D-ribulose 5-phosphate <=> Indoleglycerol phosphate + CO2 + H2O (R03508, EC 4.1.1.48). Catalysed by indole-3-glycerol phosphate synthase: trpC (ABRZ00_07030).
Step 5: Indoleglycerol phosphate <=> L-Tryptophan. L-Serine + Indoleglycerol phosphate <=> L-Tryptophan + D-Glyceraldehyde 3-phosphate + H2O (R02722, EC 4.2.1.20). Catalysed by tryptophan synthase alpha chain: trpA (ABRZ00_02040); tryptophan synthase beta chain: trpB (ABRZ00_02045).

## Phenylalanine biosynthesis, chorismate => phenylpyruvate => phenylalanine (module M00024, complete in this genome)
Step 1: Chorismate <=> Prephenate (R01715, EC 5.4.99.5). Catalysed by chorismate mutase / prephenate dehydratase: pheA (ABRZ00_01055).
Step 2: Prephenate => Phenylpyruvate. Prephenate <=> Phenylpyruvate + H2O + CO2 (R01373, EC 4.2.1.51). Catalysed by chorismate mutase / prephenate dehydratase: pheA.
Step 3: Phenylpyruvate <=> L-Phenylalanine. L-Phenylalanine + 2-Oxoglutarate <=> Phenylpyruvate + L-Glutamate (R00694, EC 2.6.1.57, 2.6.1.9). Catalysed by histidinol-phosphate aminotransferase: hisC (ABRZ00_01050), hisC (ABRZ00_13835); aromatic-amino-acid transaminase: ABRZ00_11290.

## Tyrosine biosynthesis, chorismate => HPP => tyrosine (module M00025, complete in this genome)
Step 1: Chorismate <=> Prephenate. Reaction R01715 (pheA), as in step 1 of module M00024.
Step 2: Prephenate <=> 3-(4-Hydroxyphenyl)pyruvate. Prephenate + NAD+ <=> 3-(4-Hydroxyphenyl)pyruvate + CO2 + NADH + H+ (R01728, EC 1.3.1.12). Catalysed by prephenate dehydrogenase: ABRZ00_01045.
Step 3: 3-(4-Hydroxyphenyl)pyruvate <=> L-Tyrosine. L-Tyrosine + 2-Oxoglutarate <=> 3-(4-Hydroxyphenyl)pyruvate + L-Glutamate (R00734, EC 2.6.1.57, 2.6.1.9). Catalysed by histidinol-phosphate aminotransferase: hisC; aromatic-amino-acid transaminase: ABRZ00_11290.

## Further reactions
- Prephenate => L-Arogenate. Oxaloacetate + L-Arogenate <=> L-Aspartate + Prephenate (R01731, EC 2.6.1.57). Catalysed by aromatic-amino-acid transaminase: ABRZ00_11290.
- L-Arogenate => L-Phenylalanine. L-Arogenate <=> L-Phenylalanine + H2O + CO2 (R00691, EC 4.2.1.51). Catalysed by chorismate mutase / prephenate dehydratase: pheA.
- Shikimate <=> 3-Dehydroshikimate. Shikimate + NAD+ <=> 3-Dehydroshikimate + NADH + H+ (R06847, EC 1.1.1.24). Catalysed by quinate/shikimate dehydrogenase (NAD+): ABRZ00_05440.
- Indoleglycerol phosphate <=> Indole. Indoleglycerol phosphate <=> Indole + D-Glyceraldehyde 3-phosphate (R02340, EC 4.2.1.20). Catalysed by tryptophan synthase alpha chain: trpA; tryptophan synthase beta chain: trpB.
- Indole => L-Tryptophan. L-Serine + Indole <=> L-Tryptophan + H2O (R00674, EC 4.2.1.20). Catalysed by tryptophan synthase alpha chain: trpA; tryptophan synthase beta chain: trpB.
- Quinate <=> 3-Dehydroquinate. Quinate + NAD+ <=> 3-Dehydroquinate + NADH + H+ (R01872, EC 1.1.1.24). Catalysed by quinate/shikimate dehydrogenase (NAD+): ABRZ00_05440.

## Modules complete in this genome
- Shikimate pathway, phosphoenolpyruvate + erythrose-4P => chorismate (M00022)
- Tryptophan biosynthesis, chorismate => tryptophan (M00023)
- Phenylalanine biosynthesis, chorismate => phenylpyruvate => phenylalanine (M00024)
- Tyrosine biosynthesis, chorismate => HPP => tyrosine (M00025)
